# Cell division > DNA replication > preinitiation > helicase loading factor (CDC6)

Organism: Zea mays
Source: MapMan bin assignment (MapMan store resource 537)

Genes assigned to this bin (2):
- LOC100274219 (origin recognition complex pseudogene)
- LOC100382678 (uncharacterized LOC100382678)

Identifier: 13.1.1.4
Parent bin: Cell division > DNA replication > preinitiation
